presequence pathway of mitochondrial protein import
Heterocephalus glaber, Rat Genome Database Pathway Ontology annotations

A classical pathway of mitochondrial protein import that delivers matrix resident and some of the inner membrane proteins. The precursor proteins are synthesized with an amino terminal peptide extension - the presequence. Translocase complexes, chaperones and processing enzymes cooperate in the process.

Identifier: PW:0002137
Parent terms: is a mitochondrial protein import pathway
Evidence codes: ISO sequence orthology

Genes annotated directly (23):
- Dnajc19 (DnaJ heat shock protein family (Hsp40) member C19): ISO PMID:25542066
- Grpel1 (GrpE like 1, mitochondrial): ISO PMID:25542066
- Grpel2 (GrpE like 2, mitochondrial): ISO PMID:25542066
- Hspa9 (heat shock protein family A (Hsp70) member 9): ISO PMID:25542066
- Immp1l (inner mitochondrial membrane peptidase subunit 1): ISO PMID:22172993
- Immp2l (inner mitochondrial membrane peptidase subunit 2): ISO PMID:22172993
- Mipep (mitochondrial intermediate peptidase): ISO PMID:22172993
- Pam16 (presequence translocase associated motor 16): ISO PMID:25542066
- Pmpca (peptidase, mitochondrial processing subunit alpha): ISO PMID:22172993
- Pmpcb (peptidase, mitochondrial processing subunit beta): ISO PMID:22172993
- Romo1 (reactive oxygen species modulator 1): ISO PMID:25542066
- Timm17a (translocase of inner mitochondrial membrane 17A): ISO PMID:25542066
- Timm21 (translocase of inner mitochondrial membrane 21): ISO PMID:25542066
- Timm44 (translocase of inner mitochondrial membrane 44): ISO PMID:25542066
- Timm50 (translocase of inner mitochondrial membrane 50): ISO PMID:25542066
- Tomm20 (translocase of outer mitochondrial membrane 20): ISO PMID:25542066
- Tomm22 (translocase of outer mitochondrial membrane 22): ISO PMID:25542066
- Tomm40 (translocase of outer mitochondrial membrane 40): ISO PMID:25542066
- Tomm5 (translocase of outer mitochondrial membrane 5): ISO PMID:25542066
- Tomm6 (translocase of outer mitochondrial membrane 6): ISO PMID:25542066
- Tomm7 (translocase of outer mitochondrial membrane 7): ISO PMID:25542066
- Tomm70 (translocase of outer mitochondrial membrane 70): ISO PMID:25542066
- Xpnpep3 (X-prolyl aminopeptidase 3): ISO PMID:22172993
